Clusters of the STRING functional association network
Organism: Acinetobacter ursingii

Mixed, incl. ATP-dependent protein folding chaperone, and ATP-dependent peptidase activity: grpE, dnaK, CJ183_01000, CJ183_00995, CJ183_04865, groL, CJ183_11240, CJ183_09520, CJ183_15855, CJ183_13805, clpX, CJ183_13815
Mixed, incl. Secretory lipase , and DNA-templated transcription, elongation: CJ183_14675, CJ183_14670, CJ183_14660, C5B41_01045, CJ183_14630, C5B41_01030, GCA_000934145_00197
Mixed, incl. ATP-dependent protein folding chaperone, and Chaperone binding: grpE, dnaK, CJ183_04865, groL, CJ183_11240, CJ183_09520
Mixed, incl. Sulfur metabolism, and Monooxygenase activity: C5B41_03300, C5B41_03295, GCA_000934145_00286, CJ183_00810, CJ183_00805, CJ183_00800, CJ183_00795, CJ183_00790, CJ183_00785, CJ183_00775, GCA_000934145_00294, CJ183_00770, CJ183_00760, CJ183_00755, CJ183_08700, ssuB, CJ183_02950, ssuD, CJ183_02940, CJ183_02935, CJ183_04235, sfnG, CJ183_04255, CJ183_07020, CJ183_07005, CJ183_07000, CJ183_19800, CJ183_19795, CJ183_19785, CJ183_19780, CJ183_19770, CJ183_07295, CJ183_14480, CJ183_14485, CJ183_14490, CJ183_14495, CJ183_14500, CJ183_14525, CJ183_01815, CJ183_01805, GCA_000934145_02764, GCA_000934145_02765, CJ183_17725, CJ183_10570, CJ183_10565, tauB, tauA
Sulfur metabolism, and Monooxygenase activity: CJ183_08700, ssuB, CJ183_02950, ssuD, CJ183_02940, CJ183_02935, CJ183_04235, sfnG, CJ183_04255, CJ183_07020, CJ183_07005, CJ183_07000, CJ183_19800, CJ183_19795, CJ183_19785, CJ183_19780, CJ183_19770, CJ183_07295, CJ183_14480, CJ183_14485, CJ183_14490, CJ183_14495, CJ183_14500, CJ183_14525, CJ183_01815, CJ183_01805, GCA_000934145_02764, GCA_000934145_02765, CJ183_17725, CJ183_10570, CJ183_10565, tauB, tauA
Sulfur metabolism, and acyl-CoA dehydrogenase activity: CJ183_08700, ssuB, CJ183_02950, ssuD, CJ183_02940, CJ183_02935, CJ183_04235, sfnG, CJ183_04255, CJ183_07020, CJ183_07005, CJ183_07000, CJ183_07295, CJ183_14480, CJ183_14485, CJ183_14490, CJ183_14495, CJ183_14500, CJ183_14525, CJ183_01815, CJ183_01805, GCA_000934145_02764, GCA_000934145_02765, CJ183_17725, CJ183_10570, CJ183_10565, tauB, tauA
Sulfur metabolism, and Alkanesulfonate transport: ssuB, CJ183_02950, ssuD, CJ183_02940, CJ183_02935, CJ183_14480, CJ183_14485, CJ183_14490, CJ183_14495, CJ183_14500, GCA_000934145_02764, GCA_000934145_02765, CJ183_17725, CJ183_10570, CJ183_10565, tauB, tauA
Sulfur metabolism, and Alkanesulfonate transport: ssuB, CJ183_02950, ssuD, CJ183_02940, CJ183_02935, CJ183_14485, CJ183_14490, CJ183_14495, CJ183_14500, GCA_000934145_02764, GCA_000934145_02765
Bacterial periplasmic substrate-binding proteins, and Alkanesulfonate transport: ssuB, CJ183_02950, ssuD, CJ183_02940, CJ183_02935
Cellular response to sulfur starvation, and Taurine catabolism dioxygenase TauD, TfdA family: CJ183_17725, CJ183_10570, CJ183_10565, tauB, tauA
acyl-CoA dehydrogenase activity, and Alkanesulfonate metabolic process: CJ183_08700, CJ183_04235, sfnG, CJ183_04255, CJ183_07020, CJ183_07005, CJ183_07000, CJ183_07295, CJ183_14525, CJ183_01815, CJ183_01805
Alkanesulfonate metabolic process, and acyl-CoA dehydrogenase activity: CJ183_08700, sfnG, CJ183_04255, CJ183_01815, CJ183_01805
Mixed, incl. NMT1/THI5 like, and Amidohydrolase family: CJ183_19800, CJ183_19795, CJ183_19785, CJ183_19780, CJ183_19770
Mixed, incl. Domain of unknown function (DUF1989), and Atrazine degradation: C5B41_03300, C5B41_03295, GCA_000934145_00286, CJ183_00810, CJ183_00805, CJ183_00800, CJ183_00795, CJ183_00790, CJ183_00785, CJ183_00775, GCA_000934145_00294, CJ183_00770, CJ183_00760, CJ183_00755
Mixed, incl. Choline transport, and Olefin metabolic process: GCA_000934145_00286, CJ183_00810, CJ183_00805, CJ183_00800, CJ183_00795
Domain of unknown function (DUF1989), and Atrazine degradation: CJ183_00790, CJ183_00785, CJ183_00770, CJ183_00760, CJ183_00755
Mixed, incl. Pyrimidine nucleobase catabolic process, and Amino acid salvage: CJ183_03030, GCA_000934145_00532, ribF, CJ183_03005, CJ183_03000, rutD, GCA_000934145_00538, rutA, rutB, CJ183_02980, CJ183_02975, CJ183_15680, CJ183_05450, CJ183_01785
Pyrimidine nucleobase catabolic process: rutA, rutB, CJ183_02980, CJ183_02975, CJ183_01785
Mixed, incl. Amino acid salvage, and FMN metabolic process: CJ183_03030, GCA_000934145_00532, ribF, CJ183_03005, CJ183_03000, CJ183_05450
Mixed, incl. Purine nucleobase metabolic process, and Nickel cation binding: CJ183_17650, CJ183_16150, CJ183_12195, CJ183_12180, CJ183_12175, CJ183_00900, GCA_000934145_00270, CJ183_00895, CJ183_00890, CJ183_00885, CJ183_00880, ureC, CJ183_00865, ureA, CJ183_00855, C5B41_03320, CJ183_00835, CJ183_00830, CJ183_04835, CJ183_03880, CJ183_03885, CJ183_03895, CJ183_03905, CJ183_03910, C5B41_02715, C5B41_02720, C5B41_02725, uraH, CJ183_03940, CJ183_03945, uraH-2, CJ183_05420, CJ183_05415, CJ183_05410, CJ183_05400
Purine nucleobase metabolic process, and Xanthine transport: CJ183_17650, CJ183_16150, CJ183_12195, CJ183_12180, CJ183_12175, CJ183_03880, CJ183_03885, CJ183_03895, CJ183_03905, CJ183_03910, C5B41_02715, uraH, CJ183_03940, CJ183_03945, uraH-2, CJ183_05420, CJ183_05415, CJ183_05410, CJ183_05400
Purine nucleobase metabolic process: CJ183_17650, CJ183_16150, CJ183_12195, CJ183_12180, CJ183_12175, CJ183_03895, CJ183_03905, CJ183_03910, uraH, CJ183_03940, CJ183_03945, uraH-2
Allantoin metabolic process, and Purine metabolism: CJ183_03895, CJ183_03905, uraH, CJ183_03940, CJ183_03945, uraH-2
Hypoxanthine metabolic process, and Molybdenum ion binding: CJ183_17650, CJ183_16150, CJ183_12195, CJ183_12180, CJ183_12175
Mixed, incl. Nickel cation binding, and Nitronate monooxygenase activity: CJ183_00900, GCA_000934145_00270, CJ183_00895, CJ183_00890, CJ183_00885, CJ183_00880, ureC, CJ183_00865, ureA, CJ183_00855, C5B41_03320, CJ183_00835, CJ183_00830
Urea metabolic process, and CobW/HypB/UreG, nucleotide-binding domain: CJ183_00890, CJ183_00885, CJ183_00880, ureC, CJ183_00865, ureA
Mixed, incl. Primosome, and DnaJ molecular chaperone homology domain: priA, CJ183_01640, CJ183_01635, C5B41_00405, GCA_000934145_02385
Mostly uncharacterized, incl. Aldo/keto reductase family, and Toxin-antitoxin complex: GCA_000934145_00001, CJ183_17645, GCA_000934145_00071, C5B41_12835, CJ183_04725, GCA_000934145_00101, CJ183_04460, CJ183_00680, CJ183_02495, CJ183_02485, CJ183_04380, CJ183_04375, CJ183_11635, CJ183_11640, CJ183_17555, CJ183_17580, CJ183_17585, CJ183_17590, CJ183_17595, CJ183_16330, CJ183_10880, CJ183_10890, CJ183_17200, CJ183_09550, CJ183_15810, C5B41_10680, CJ183_15785, CJ183_09920, CJ183_09925, CJ183_09940, GCA_000934145_01714, CJ183_15505, CJ183_03095, C5B41_02085, CJ183_03695, CJ183_03700, C5B41_09605, GCA_000934145_02000, GCA_000934145_02001, CJ183_08245, CJ183_08250, CJ183_15155, GCA_000934145_02569, CJ183_21515, GCA_000934145_02863, CJ183_16770, GCA_000934145_02933, GCA_000934145_02934, GCA_000934145_02936, CJ183_12010, CJ183_17345, CJ183_17350
Mostly uncharacterized, incl. Ubiquinone and other terpenoid-quinone biosynthesis, and Trehalose metabolic process: GCA_000934145_00071, CJ183_04725, GCA_000934145_00101, CJ183_04460, CJ183_00680, CJ183_02495, CJ183_02485, CJ183_04380, CJ183_04375, CJ183_11635, CJ183_11640, CJ183_17555, CJ183_16330, CJ183_10880, CJ183_10890, CJ183_17200, CJ183_09550, CJ183_03095, C5B41_02085, C5B41_09605, GCA_000934145_02000, GCA_000934145_02001, CJ183_08245, CJ183_08250, CJ183_15155, GCA_000934145_02569, GCA_000934145_02863, CJ183_16770
Mixed, incl. Ubiquinone and other terpenoid-quinone biosynthesis, and Trehalose metabolic process: GCA_000934145_00071, CJ183_04725, GCA_000934145_00101, CJ183_04460, CJ183_00680, CJ183_02495, CJ183_02485, CJ183_04380, CJ183_04375, CJ183_11635, CJ183_11640, CJ183_17555, CJ183_16330, CJ183_10880, CJ183_10890, CJ183_17200, CJ183_09550, CJ183_03095, C5B41_02085, C5B41_09605, GCA_000934145_02001, GCA_000934145_02863, CJ183_16770
Mixed, incl. Trehalose metabolic process, and Ubiquinone and other terpenoid-quinone biosynthesis: GCA_000934145_00071, CJ183_04725, GCA_000934145_00101, CJ183_04460, CJ183_00680, CJ183_16330, CJ183_10880, CJ183_10890, CJ183_17200, CJ183_09550, C5B41_09605, GCA_000934145_02001, GCA_000934145_02863, CJ183_16770
Ubiquinone and other terpenoid-quinone biosynthesis, and Ferritin-like domain: CJ183_00680, CJ183_16330, CJ183_17200, CJ183_09550, GCA_000934145_02863, CJ183_16770
Toxin-antitoxin complex, and FUSC-like inner membrane protein yccS: CJ183_04380, CJ183_04375, CJ183_11635, CJ183_11640, CJ183_17555
Mixed, incl. Suppression of phagosomal maturation: GCA_000934145_02000, CJ183_08245, CJ183_08250, CJ183_15155, GCA_000934145_02569
Mostly uncharacterized, incl. Aldo/keto reductase family, and Peptidase M15: GCA_000934145_00001, CJ183_17645, C5B41_12835, CJ183_17580, CJ183_17585, CJ183_17590, CJ183_17595, CJ183_15810, C5B41_10680, CJ183_15785, CJ183_09920, CJ183_09925, CJ183_09940, GCA_000934145_01714, CJ183_15505, CJ183_21515, GCA_000934145_02933, GCA_000934145_02934, GCA_000934145_02936, CJ183_12010, CJ183_17345, CJ183_17350
Mixed, incl. Aldo/keto reductase family, and OsmC/Ohr family: CJ183_17645, CJ183_17580, CJ183_17585, CJ183_17590, CJ183_17595, CJ183_15810, C5B41_10680, CJ183_15785, CJ183_09920, CJ183_09925, CJ183_09940, GCA_000934145_01714, CJ183_15505, CJ183_21515
Mixed, incl. Aldo/keto reductase family, and Iron import into cell: CJ183_17580, CJ183_17585, CJ183_17590, CJ183_17595, CJ183_15505, CJ183_21515
Mixed, incl. AMP salvage, and Patatin-like phospholipase: CJ183_17645, CJ183_09920, CJ183_09925, CJ183_09940, GCA_000934145_01714
Mixed, incl. Adaptive Immune System, and Xylan catabolic process: CJ183_00630, lolB, CJ183_03040, CJ183_02815, CJ183_02805, CJ183_17605, CJ183_06410, CJ183_09580, CJ183_03955, CJ183_15735, CJ183_09835
Mixed, incl. Peptidase M15 , and 4Fe-4S binding domain: GCA_000934145_02933, GCA_000934145_02934, CJ183_12010, CJ183_17345, CJ183_17350
